UMP biosynthesis via de novo pathway in Mycolicibacterium doricum

Class: Pyrimidine metabolism. Proteins placed by automatic annotation (unreviewed entries).

Sub-pathway: (S)-dihydroorotate from bicarbonate
Step 1 of 3: carbamoyl-phosphate synthase (glutamine-hydrolyzing) (EC 6.3.5.5); glutaminase (EC 3.5.1.2). Genes: carA (AWC01_10545, A0A1X1T7G6)
  hydrogencarbonate + L-glutamine + 2 ATP + H2O = carbamoyl phosphate + L-glutamate + 2 ADP + phosphate + 2 H(+) [RHEA:18633]
  L-glutamine + H2O = L-glutamate + NH4(+) [RHEA:15889]
Step 1 of 3: carbamoyl-phosphate synthase (glutamine-hydrolyzing) (EC 6.3.5.5); carbamoyl-phosphate synthase (ammonia) (EC 6.3.4.16). Genes: carB (AWC01_10540, A0A1X1T7P4)
  hydrogencarbonate + L-glutamine + 2 ATP + H2O = carbamoyl phosphate + L-glutamate + 2 ADP + phosphate + 2 H(+) [RHEA:18633]
  hydrogencarbonate + NH4(+) + 2 ATP = carbamoyl phosphate + 2 ADP + phosphate + 2 H(+) [RHEA:18029]
Step 2 of 3: aspartate carbamoyltransferase (EC 2.1.3.2). Genes: pyrB (AWC01_10560, A0A1X1T7L7)
  carbamoyl phosphate + L-aspartate = N-carbamoyl-L-aspartate + phosphate + H(+) [RHEA:20013]
Step 3 of 3: dihydroorotase (EC 3.5.2.3). Genes: pyrC (AWC01_10555, A0A1X1T7K5)
  (S)-dihydroorotate + H2O = N-carbamoyl-L-aspartate + H(+) [RHEA:24296]

Sub-pathway: orotate from (S)-dihydroorotate (quinone route)
Step 1 of 1: dihydroorotate dehydrogenase (quinone) (EC 1.3.5.2). Genes: pyrD (AWC01_02015, A0A1X1TJV6)
  (S)-dihydroorotate + a quinone = orotate + a quinol [RHEA:30187]

Sub-pathway: UMP from orotate
Step 1 of 2: orotate phosphoribosyltransferase (EC 2.4.2.10). Genes: pyrE (AWC01_00155, A0A1X1TJG8)
  orotidine 5'-phosphate + diphosphate = orotate + 5-phospho-alpha-D-ribose 1-diphosphate [RHEA:10380]
Step 2 of 2: orotidine-5'-phosphate decarboxylase (EC 4.1.1.23). Genes: pyrF (AWC01_10535, A0A1X1T7F2)
  orotidine 5'-phosphate + H(+) = UMP + CO2 [RHEA:11596]
